# Cell cycle organisation > DNA replication > elongation > DNA polymerase epsilon complex

Organism: Spirodela polyrhiza
Source: MapMan bin assignment (PLAZA 5.0)

Cell cycle organisation > DNA replication > elongation > DNA polymerase epsilon complex > catalytic component POL2/POLE1 (1):
- Spipo0G0007400

Cell cycle organisation > DNA replication > elongation > DNA polymerase epsilon complex > non-catalytic component Dpb2 (1):
Spipo20G0012500

Cell cycle organisation > DNA replication > elongation > DNA polymerase epsilon complex > non-catalytic component Dpb4 (1):
Spipo9G0038600

Identifier: 13.2.3.3
Parent bin: Cell cycle organisation > DNA replication > elongation
Child terms with annotated genes: Cell cycle organisation > DNA replication > elongation > DNA polymerase epsilon complex > catalytic component POL2/POLE1 (1); Cell cycle organisation > DNA replication > elongation > DNA polymerase epsilon complex > non-catalytic component Dpb2 (1); Cell cycle organisation > DNA replication > elongation > DNA polymerase epsilon complex > non-catalytic component Dpb4 (1)
